A KEGG organism pathway
Organism: Thermoanaerobacter brockii (Prokaryotes > Bacteria > Clostridia > Thermoanaerobacter)
Derived from the reference map by orthology, which does not show that the pathway is active here.

## Reaction sequence 1
(1) 5-Phospho-alpha-D-ribose 1-diphosphate + L-Glutamine => 5-Phosphoribosylamine. 5-Phosphoribosylamine + Diphosphate + L-Glutamate <=> L-Glutamine + 5-Phospho-alpha-D-ribose 1-diphosphate + H2O (R01072, EC 2.4.2.14). Catalysed by amidophosphoribosyltransferase: Thebr_1752.
(2) 5-Phosphoribosylamine => 5'-Phosphoribosylglycinamide. ATP + 5-Phosphoribosylamine + Glycine <=> ADP + Orthophosphate + 5'-Phosphoribosylglycinamide (R04144, EC 6.3.4.13). Catalysed by phosphoribosylamine---glycine ligase: Thebr_1748.
(3) 5'-Phosphoribosylglycinamide => 5'-Phosphoribosyl-N-formylglycinamide. 10-Formyltetrahydrofolate + 5'-Phosphoribosylglycinamide <=> Tetrahydrofolate + 5'-Phosphoribosyl-N-formylglycinamide (R04325, EC 2.1.2.2). Catalysed by phosphoribosylglycinamide formyltransferase 1: Thebr_1750.
(4) 5'-Phosphoribosyl-N-formylglycinamide => 2-(Formamido)-N1-(5'-phosphoribosyl)acetamidine. ATP + 5'-Phosphoribosyl-N-formylglycinamide + L-Glutamine + H2O <=> ADP + Orthophosphate + 2-(Formamido)-N1-(5'-phosphoribosyl)acetamidine + L-Glutamate (R04463, EC 6.3.5.3). Catalysed by phosphoribosylformylglycinamidine synthase subunit PurS: Thebr_1755; phosphoribosylformylglycinamidine synthase subunit PurQ / glutaminase: Thebr_1754; phosphoribosylformylglycinamidine synthase subunit PurL: Thebr_1753.
(5) 2-(Formamido)-N1-(5'-phosphoribosyl)acetamidine => Aminoimidazole ribotide. ATP + 2-(Formamido)-N1-(5'-phosphoribosyl)acetamidine <=> ADP + Orthophosphate + Aminoimidazole ribotide (R04208, EC 6.3.3.1). Catalysed by phosphoribosylformylglycinamidine cyclo-ligase: Thebr_1751.
(6) Aminoimidazole ribotide => 5-Carboxyamino-1-(5-phospho-D-ribosyl)imidazole. ATP + Aminoimidazole ribotide + HCO3- <=> ADP + Orthophosphate + 5-Carboxyamino-1-(5-phospho-D-ribosyl)imidazole (R07404, EC 6.3.4.18). Catalysed by 5-(carboxyamino)imidazole ribonucleotide synthase: Thebr_1849.
(7) 5-Carboxyamino-1-(5-phospho-D-ribosyl)imidazole <=> 1-(5-Phospho-D-ribosyl)-5-amino-4-imidazolecarboxylate (R07405, EC 5.4.99.18). Catalysed by 5-(carboxyamino)imidazole ribonucleotide mutase: Thebr_1757, Thebr_1848.
(8) 1-(5-Phospho-D-ribosyl)-5-amino-4-imidazolecarboxylate <=> 1-(5'-Phosphoribosyl)-5-amino-4-(N-succinocarboxamide)-imidazole. ATP + 1-(5-Phospho-D-ribosyl)-5-amino-4-imidazolecarboxylate + L-Aspartate <=> ADP + Orthophosphate + 1-(5'-Phosphoribosyl)-5-amino-4-(N-succinocarboxamide)-imidazole (R04591, EC 6.3.2.6). Catalysed by phosphoribosylaminoimidazole-succinocarboxamide synthase: Thebr_1756.
(9) 1-(5'-Phosphoribosyl)-5-amino-4-(N-succinocarboxamide)-imidazole <=> 1-(5'-Phosphoribosyl)-5-amino-4-imidazolecarboxamide. 1-(5'-Phosphoribosyl)-5-amino-4-(N-succinocarboxamide)-imidazole <=> Fumarate + 1-(5'-Phosphoribosyl)-5-amino-4-imidazolecarboxamide (R04559, EC 4.3.2.2). Catalysed by adenylosuccinate lyase: Thebr_1212.
(10) 1-(5'-Phosphoribosyl)-5-amino-4-imidazolecarboxamide => 1-(5'-Phosphoribosyl)-5-formamido-4-imidazolecarboxamide. 10-Formyltetrahydrofolate + 1-(5'-Phosphoribosyl)-5-amino-4-imidazolecarboxamide <=> Tetrahydrofolate + 1-(5'-Phosphoribosyl)-5-formamido-4-imidazolecarboxamide (R04560, EC 2.1.2.3). Catalysed by phosphoribosylaminoimidazolecarboxamide formyltransferase / IMP cyclohydrolase: Thebr_1749.
(11) 1-(5'-Phosphoribosyl)-5-formamido-4-imidazolecarboxamide <=> IMP. IMP + H2O <=> 1-(5'-Phosphoribosyl)-5-formamido-4-imidazolecarboxamide (R01127, EC 3.5.4.10). Catalysed by phosphoribosylaminoimidazolecarboxamide formyltransferase / IMP cyclohydrolase: Thebr_1749.

## Reaction sequence 2
(1) IMP => Xanthosine 5'-phosphate. IMP + NAD+ + H2O <=> Xanthosine 5'-phosphate + NADH + H+ (R01130, EC 1.1.1.205). Catalysed by IMP dehydrogenase: Thebr_1760.
(2) Xanthosine 5'-phosphate => GMP. ATP + Xanthosine 5'-phosphate + Ammonia <=> AMP + Diphosphate + GMP (R01230, EC 6.3.5.2). Catalysed by GMP synthase (glutamine-hydrolysing): Thebr_1759. Alternatively: ATP + Xanthosine 5'-phosphate + L-Glutamine + H2O <=> AMP + Diphosphate + GMP + L-Glutamate (R01231, EC 6.3.5.2). Catalysed by GMP synthase (glutamine-hydrolysing): Thebr_1759.
(3) GMP <=> GDP. ATP + GMP <=> ADP + GDP (R00332, EC 2.7.4.8). Catalysed by guanylate kinase: Thebr_1353.
(4) GDP <=> GTP. ATP + GDP <=> ADP + GTP (R00330, EC 2.7.4.6). Catalysed by nucleoside-diphosphate kinase: Thebr_1583.

## Reaction sequence 3
(1) IMP => N6-(1,2-Dicarboxyethyl)-AMP. GTP + IMP + L-Aspartate <=> GDP + Orthophosphate + N6-(1,2-Dicarboxyethyl)-AMP (R01135, EC 6.3.4.4). Catalysed by adenylosuccinate synthase: Thebr_2292.
(2) N6-(1,2-Dicarboxyethyl)-AMP => AMP. N6-(1,2-Dicarboxyethyl)-AMP <=> Fumarate + AMP (R01083, EC 4.3.2.2). Catalysed by adenylosuccinate lyase: Thebr_1212.
(3) AMP <=> ADP. ATP + AMP <=> 2 ADP (R00127, EC 2.7.4.3). Catalysed by adenylate kinase: Thebr_0404.
(4) ADP <=> ATP. ATP + NDP <=> ADP + Nucleoside triphosphate (R00331, EC 2.7.4.6). Catalysed by nucleoside-diphosphate kinase: Thebr_1583.

## Reaction sequence 4
(1) ADP => dADP. dADP + Thioredoxin disulfide + H2O <=> Thioredoxin + ADP (R02017, EC 1.17.4.1). Catalysed by ribonucleoside-diphosphate reductase alpha chain: Thebr_0339.
(2) dADP <=> dATP. ATP + dADP <=> ADP + dATP (R01137, EC 2.7.4.6). Catalysed by nucleoside-diphosphate kinase: Thebr_1583.
(3) New starting compound: GDP => dGDP. dGDP + Thioredoxin disulfide + H2O <=> GDP + Thioredoxin (R02019, EC 1.17.4.1). Catalysed by ribonucleoside-diphosphate reductase alpha chain: Thebr_0339.
(4) dGDP <=> dGTP. ATP + dGDP <=> ADP + dGTP (R01857, EC 2.7.4.6). Catalysed by nucleoside-diphosphate kinase: Thebr_1583.
(5) New starting compound: CDP => dCDP. dCDP + Thioredoxin disulfide + H2O <=> Thioredoxin + CDP (R02024, EC 1.17.4.1). Catalysed by ribonucleoside-diphosphate reductase alpha chain: Thebr_0339.
(6) dCDP => dCTP. ATP + dCDP <=> ADP + dCTP (R02326, EC 2.7.4.6). Catalysed by nucleoside-diphosphate kinase: Thebr_1583.
(7) New starting compound: UDP => dUDP. dUDP + Thioredoxin disulfide + H2O <=> Thioredoxin + UDP (R02018, EC 1.17.4.1). Catalysed by ribonucleoside-diphosphate reductase alpha chain: Thebr_0339.
(8) dUDP => dUTP. ATP + dUDP <=> ADP + dUTP (R02331, EC 2.7.4.6). Catalysed by nucleoside-diphosphate kinase: Thebr_1583.

## Reaction sequence 5 (genes listed for only part of it)
(1) AMP => IMP. Reaction R00181. No gene is listed for this step.
(2) IMP => Inosine. IMP + H2O <=> Inosine + Orthophosphate (R01126, EC 3.1.3.5). Catalysed by 5'/3'-nucleotidase: Thebr_1176; 2',3'-cyclic-nucleotide 2'-phosphodiesterase / 3'-nucleotidase / 5'-nucleotidase: Thebr_1985.
(3) From the substrate of step 1: AMP => Adenosine. AMP + H2O <=> Adenosine + Orthophosphate (R00183, EC 3.1.3.5). Catalysed by 5'/3'-nucleotidase: Thebr_1176; 2',3'-cyclic-nucleotide 2'-phosphodiesterase / 3'-nucleotidase / 5'-nucleotidase: Thebr_1985.
(4) Adenosine => Inosine. Adenosine + H2O <=> Inosine + Ammonia (R01560, EC 3.5.4.4). Catalysed by purine-nucleoside/S-methyl-5'-thioadenosine phosphorylase / adenosine deaminase: Thebr_2130.
(5) Inosine <=> Hypoxanthine. Inosine + Orthophosphate <=> Hypoxanthine + alpha-D-Ribose 1-phosphate (R01863, EC 2.4.2.1). Catalysed by purine-nucleoside phosphorylase: Thebr_0764; purine-nucleoside/S-methyl-5'-thioadenosine phosphorylase / adenosine deaminase: Thebr_2130.
(6) Hypoxanthine => Xanthine. Reaction R01768 or R01769. No gene is listed for this step.
(7) Xanthine => Urate. Reaction R02103 or R02107. No gene is listed for this step.

## Reaction sequence 6 (genes listed for only part of it)
(1) GMP => Guanosine. GMP + H2O <=> Guanosine + Orthophosphate (R01227, EC 3.1.3.5). Catalysed by 5'/3'-nucleotidase: Thebr_1176; 2',3'-cyclic-nucleotide 2'-phosphodiesterase / 3'-nucleotidase / 5'-nucleotidase: Thebr_1985.
(2) Guanosine <=> Guanine. Guanosine + Orthophosphate <=> Guanine + alpha-D-Ribose 1-phosphate (R02147, EC 2.4.2.1). Catalysed by purine-nucleoside phosphorylase: Thebr_0764; purine-nucleoside/S-methyl-5'-thioadenosine phosphorylase / adenosine deaminase: Thebr_2130.
(3) Guanine => Xanthine. Reaction R01676. No gene is listed for this step.
(4) Xanthine => Urate. Reaction R02103 or R02107. No gene is listed for this step.

## Further reactions
  D-Ribose 5-phosphate => 5-Phospho-alpha-D-ribose 1-diphosphate. ATP + D-Ribose 5-phosphate <=> AMP + 5-Phospho-alpha-D-ribose 1-diphosphate (R01049, EC 2.7.6.1). Catalysed by ribose-phosphate pyrophosphokinase: Thebr_0168.
  1-(5'-Phosphoribosyl)-5-amino-4-imidazolecarboxamide <=> 5-Amino-4-imidazolecarboxyamide. 1-(5'-Phosphoribosyl)-5-amino-4-imidazolecarboxamide + Diphosphate <=> 5-Amino-4-imidazolecarboxyamide + 5-Phospho-alpha-D-ribose 1-diphosphate (R04378, EC 2.4.2.7). Catalysed by adenine phosphoribosyltransferase: Thebr_1053.
  Hypoxanthine => IMP. IMP + Diphosphate <=> Hypoxanthine + 5-Phospho-alpha-D-ribose 1-diphosphate (R01132, EC 2.4.2.8). Catalysed by hypoxanthine phosphoribosyltransferase: Thebr_0309.
  Adenine <=> Deoxyadenosine. Deoxyadenosine + Orthophosphate <=> Adenine + 2-Deoxy-D-ribose 1-phosphate (R02557, EC 2.4.2.1). Catalysed by purine-nucleoside phosphorylase: Thebr_0764.
  dAMP <=> dADP. ATP + dAMP <=> ADP + dADP (R01547, EC 2.7.4.3). Catalysed by adenylate kinase: Thebr_0404.
  dAMP <=> Deoxyadenosine. dAMP + H2O <=> Deoxyadenosine + Orthophosphate (R02088, EC 3.1.3.5). Catalysed by 5'/3'-nucleotidase: Thebr_1176; 2',3'-cyclic-nucleotide 2'-phosphodiesterase / 3'-nucleotidase / 5'-nucleotidase: Thebr_1985.
  Deoxyinosine <=> Hypoxanthine. Deoxyinosine + Orthophosphate <=> Hypoxanthine + 2-Deoxy-D-ribose 1-phosphate (R02748, EC 2.4.2.1). Catalysed by purine-nucleoside phosphorylase: Thebr_0764.
  AMP <=> Adenine. AMP + Diphosphate <=> Adenine + 5-Phospho-alpha-D-ribose 1-diphosphate (R00190, EC 2.4.2.7). Catalysed by adenine phosphoribosyltransferase: Thebr_1053.
  Adenosine <=> Adenine. Adenosine + Orthophosphate <=> Adenine + alpha-D-Ribose 1-phosphate (R01561, EC 2.4.2.1). Catalysed by purine-nucleoside phosphorylase: Thebr_0764; purine-nucleoside/S-methyl-5'-thioadenosine phosphorylase / adenosine deaminase: Thebr_2130.
  Xanthine => Xanthosine 5'-phosphate. Xanthosine 5'-phosphate + Diphosphate <=> Xanthine + 5-Phospho-alpha-D-ribose 1-diphosphate (R02142, EC 2.4.2.8). Catalysed by hypoxanthine phosphoribosyltransferase: Thebr_0309.
  Xanthosine 5'-phosphate => Xanthosine. Xanthosine 5'-phosphate + H2O <=> Xanthosine + Orthophosphate (R02719, EC 3.1.3.5). Catalysed by 5'/3'-nucleotidase: Thebr_1176; 2',3'-cyclic-nucleotide 2'-phosphodiesterase / 3'-nucleotidase / 5'-nucleotidase: Thebr_1985.
  Xanthosine <=> Xanthine. Xanthosine + Orthophosphate <=> Xanthine + alpha-D-Ribose 1-phosphate (R02297, EC 2.4.2.1). Catalysed by purine-nucleoside phosphorylase: Thebr_0764.
  (S)-Allantoin <=> (R)(-)-Allantoin (R03925, EC 5.1.99.3). Catalysed by allantoin racemase: Thebr_2208.
  Carbamoyl phosphate => HCO3- + Ammonia. ATP + Ammonia + HCO3- <=> ADP + Carbamoyl phosphate + H2O (R00150, EC 2.7.2.2). Catalysed by carbamate kinase: Thebr_1792.
  P1,P4-Bis(5'-adenosyl)tetraphosphate => ADP. P1,P4-Bis(5'-adenosyl)tetraphosphate + H2O <=> 2 ADP (R00125, EC 3.6.1.41). Catalysed by bis(5'-nucleosyl)-tetraphosphatase (symmetrical): Thebr_1463.
  ATP => dATP. ATP + Formate <=> dATP + CO2 + H2O (R11634, EC 1.1.98.6). Catalysed by ribonucleoside-triphosphate reductase (formate): Thebr_0669.
  Guanine => GMP. GMP + Diphosphate <=> Guanine + 5-Phospho-alpha-D-ribose 1-diphosphate (R01229, EC 2.4.2.8). Catalysed by hypoxanthine phosphoribosyltransferase: Thebr_0309.
  dGTP => dGMP. dGTP + H2O <=> dGMP + Diphosphate (R01855, EC 3.6.1.-). Catalysed by XTP/dITP diphosphohydrolase: Thebr_1723.
  dGMP <=> Deoxyguanosine. dGMP + H2O <=> Deoxyguanosine + Orthophosphate (R01968, EC 3.1.3.5). Catalysed by 5'/3'-nucleotidase: Thebr_1176; 2',3'-cyclic-nucleotide 2'-phosphodiesterase / 3'-nucleotidase / 5'-nucleotidase: Thebr_1985.
  dGMP <=> dGDP. ATP + dGMP <=> ADP + dGDP (R02090, EC 2.7.4.8). Catalysed by guanylate kinase: Thebr_1353.
  N6-Succino-2-amino-2'-deoxyadenylate => dZMP. N6-Succino-2-amino-2'-deoxyadenylate <=> dZMP + Fumarate (R12851, EC 4.3.2.2). Catalysed by adenylosuccinate lyase: Thebr_1212.
  dZMP => dZDP. dZMP + ATP <=> dZDP + ADP (R12852, EC 2.7.4.8). Catalysed by guanylate kinase: Thebr_1353.
  dZDP => dZTP. dZDP + ATP <=> dZTP + ADP (R12853, EC 2.7.4.6). Catalysed by nucleoside-diphosphate kinase: Thebr_1583.
  Deoxyguanosine <=> Guanine. Deoxyguanosine + Orthophosphate <=> Guanine + 2-Deoxy-D-ribose 1-phosphate (R01969, EC 2.4.2.1). Catalysed by purine-nucleoside phosphorylase: Thebr_0764.
  dGTP => Deoxyguanosine. dGTP + H2O <=> Deoxyguanosine + Triphosphate (R01856, EC 3.1.5.1). Catalysed by dGTPase: Thebr_0759.
  GTP => Guanosine 3'-diphosphate 5'-triphosphate. ATP + GTP <=> AMP + Guanosine 3'-diphosphate 5'-triphosphate (R00429, EC 2.7.6.5). Catalysed by GTP diphosphokinase / guanosine-3',5'-bis(diphosphate) 3'-diphosphatase: Thebr_1054.
  Guanosine 3'-diphosphate 5'-triphosphate <=> Guanosine 3',5'-bis(diphosphate). Guanosine 3'-diphosphate 5'-triphosphate + H2O <=> Guanosine 3',5'-bis(diphosphate) + Orthophosphate (R03409, EC 3.6.1.11, 3.6.1.40). Catalysed by exopolyphosphatase / guanosine-5'-triphosphate,3'-diphosphate pyrophosphatase: Thebr_0266.
  Guanosine 3',5'-bis(diphosphate) <=> GDP. Guanosine 3',5'-bis(diphosphate) + H2O <=> GDP + Diphosphate (R00336, EC 3.1.7.2). Catalysed by GTP diphosphokinase / guanosine-3',5'-bis(diphosphate) 3'-diphosphatase: Thebr_1054.
  GTP => dGTP. GTP + Formate <=> dGTP + CO2 + H2O (R11633, EC 1.1.98.6). Catalysed by ribonucleoside-triphosphate reductase (formate): Thebr_0669.
  IDP <=> ITP. ATP + IDP <=> ADP + ITP (R00722, EC 2.7.4.6). Catalysed by nucleoside-diphosphate kinase: Thebr_1583.
  ITP => IMP. ITP + H2O <=> IMP + Diphosphate (R00720, EC 3.6.1.66). Catalysed by XTP/dITP diphosphohydrolase: Thebr_1723.
  ADP-ribose => D-Ribose 5-phosphate. ADP-ribose + H2O <=> AMP + D-Ribose 5-phosphate (R01054, EC 3.6.1.13, 3.6.1.-). Catalysed by ADP-ribose diphosphatase: Thebr_1143.
  alpha-D-Ribose 1-phosphate <=> D-Ribose 5-phosphate (R01057, EC 5.4.2.2, 5.4.2.7). Catalysed by phosphopentomutase: Thebr_1874; phosphomannomutase / phosphoglucomutase: Thebr_1593.
  XTP => Xanthosine 5'-phosphate. XTP + H2O <=> Xanthosine 5'-phosphate + Diphosphate (R02720, EC 3.6.1.66). Catalysed by XTP/dITP diphosphohydrolase: Thebr_1723.
  dIDP <=> dITP. ATP + dIDP <=> ADP + dITP (R03530, EC 2.7.4.6). Catalysed by nucleoside-diphosphate kinase: Thebr_1583.
  dITP => 2'-Deoxyinosine 5'-phosphate. dITP + H2O <=> 2'-Deoxyinosine 5'-phosphate + Diphosphate (R03531, EC 3.6.1.66). Catalysed by XTP/dITP diphosphohydrolase: Thebr_1723.
  2',3'-Cyclic AMP => 3'-AMP. 2',3'-Cyclic AMP + H2O <=> 3'-AMP (R03537, EC 3.1.4.16). Catalysed by 2',3'-cyclic-nucleotide 2'-phosphodiesterase / 3'-nucleotidase / 5'-nucleotidase: Thebr_1985; 2',3'-cyclic-nucleotide 2'-phosphodiesterase: Thebr_1216.
  3'-AMP => Adenosine. 3'-AMP + H2O <=> Adenosine + Orthophosphate (R01562, EC 3.1.3.6). Catalysed by 5'/3'-nucleotidase: Thebr_1176; 2',3'-cyclic-nucleotide 2'-phosphodiesterase / 3'-nucleotidase / 5'-nucleotidase: Thebr_1985.
  2',3'-Cyclic GMP => Guanosine 3'-phosphate. 2',3'-Cyclic GMP + H2O <=> Guanosine 3'-phosphate (R05135, EC 3.1.4.16). Catalysed by 2',3'-cyclic-nucleotide 2'-phosphodiesterase / 3'-nucleotidase / 5'-nucleotidase: Thebr_1985; 2',3'-cyclic-nucleotide 2'-phosphodiesterase: Thebr_1216.
  Guanosine 3'-phosphate => Guanosine. Guanosine 3'-phosphate + H2O <=> Guanosine + Orthophosphate (R02148, EC 3.1.3.6). Catalysed by 5'/3'-nucleotidase: Thebr_1176; 2',3'-cyclic-nucleotide 2'-phosphodiesterase / 3'-nucleotidase / 5'-nucleotidase: Thebr_1985.

Name of this pathway: Purine metabolism - Thermoanaerobacter brockii
KEGG pathway tbo00230
Class: Metabolism > Nucleotide metabolism

## Modules complete in this genome
  De novo purine biosynthesis, PRPP + glutamine => IMP (M00048)
  Adenine ribonucleotide biosynthesis, IMP => ADP,ATP (M00049)
  Guanine ribonucleotide biosynthesis, IMP => GDP,GTP (M00050)
  PRPP biosynthesis, ribose-5P => PRPP (M00005)
